Bacterial chemotaxis - Thermoleophilum album
KEGG pathway talu02030
Organism: Thermoleophilum album (Prokaryotes > Bacteria > Actinomycetota > Thermoleophilum)
Genes are placed on KEGG's reference pathway by orthology. The organism may not use every step.
Class: Cellular Processes > Cell motility

Chemotaxis is the process by which cells sense chemical gradients in their environment and then move towards more favorable conditions. In chemotaxis, events at the receptors control autophosphorylation of the CheA histidine kinase, and the phosphohistidine is the substrate for the response regulator CheY, which catalyzes the transfer of the phosphoryl group to a conserved aspartate. The resulting CheY-P can interact with the switch mechanism in the motor. This interaction causes a change in behavior, such as in direction or speed of rotation of flagella.

[Interactions and regulation (reference wiring, genes placed by orthology)]
* The complex of fliN + JDY09_04760 [fliM] + fliG acts indirectly on the complex of JDY09_04805 [motA] + JDY09_04810 [motB].

[Genes]
* fliG (JDY09_04745): flagellar motor switch protein FliG [K02410]
* JDY09_04760: FliM/FliN family flagellar motor switch protein [K02416]
* fliN (JDY09_04820): flagellar motor switch protein FliN [K02417]
* JDY09_04805: flagellar motor protein [K02556]
* JDY09_04810: flagellar motor protein MotB [K02557]
